One subsystem of AGORA2 Prevotella buccalis DNF00985, a genome-scale metabolic model of Prevotella buccalis DNF00985, version 2.01: 11 reactions and 10 genes.
Reactions are grouped by the subsystem they have in other AGORA2 strains.

1. adenylsuccinate lyase, EC 4.3.2.2
   N6-(1,2-Dicarboxyethyl)-AMP <-> AMP + Fumarate  (cytoplasm)
   Genes: HMPREF2140_RS07620

2. adenylosuccinate lyase, EC 4.3.2.2
   (S)-2-[5-Amino-1-(5-phospho-D-ribosyl)imidazole-4-carboxamido]succinate <-> 5-Amino-1-(5-Phospho-D-ribosyl)imidazole-4-carboxamide + Fumarate  (cytoplasm)
   Genes: HMPREF2140_RS07620

3. Phosphoribosylaminoimidazolecarboxamide Formyltransferase, EC 2.1.2.3
   10-Formyltetrahydrofolate + 5-Amino-1-(5-Phospho-D-ribosyl)imidazole-4-carboxamide <-> 5-Formamido-1-(5-phospho-D-ribosyl)imidazole-4-carboxamide + 5,6,7,8-Tetrahydrofolate  (cytoplasm)
   Genes: (HMPREF2140_RS08235 or HMPREF2140_RS08190) and (HMPREF2140_RS08190 or HMPREF2140_RS08235)

4. IMP Cyclohydrolase, EC 2.1.2.3, 3.5.4.10
   Water + IMP <-> 5-Formamido-1-(5-phospho-D-ribosyl)imidazole-4-carboxamide  (cytoplasm)
   Genes: (HMPREF2140_RS08190 or HMPREF2140_RS08235) and (HMPREF2140_RS08235 or HMPREF2140_RS08190)

5. Glutamine Phosphoribosyldiphosphate Amidotransferase, EC 2.4.2.14
   L-glutamine + Water + 5-Phospho-alpha-D-ribose 1-diphosphate -> L-glutamate + Diphosphate + 5-Phospho-beta-D-ribosylamine  (cytoplasm)
   Genes: HMPREF2140_RS02550

6. phosphoribosylglycinamide synthetase, EC 6.3.4.13
   ATP + Glycine + 5-Phospho-beta-D-ribosylamine -> ADP + N1-(5-Phospho-D-ribosyl)glycinamide + proton + hydrogenphosphate  (cytoplasm)
   Genes: HMPREF2140_RS09055

7. phosphoribosylglycinamide formyltransferase, irreversible, EC 2.1.2.2
   10-Formyltetrahydrofolate + N1-(5-Phospho-D-ribosyl)glycinamide -> N2-Formyl-N1-(5-phospho-D-ribosyl)glycinamide + proton + 5,6,7,8-Tetrahydrofolate  (cytoplasm)
   Genes: HMPREF2140_RS09315

8. Phosphoribosylformylglycinamidine Synthase, EC 6.3.5.3
   ATP + N2-Formyl-N1-(5-phospho-D-ribosyl)glycinamide + L-glutamine + Water -> ADP + 2-(Formamido)-N1-(5-phospho-D-ribosyl)acetamidine + L-glutamate + proton + hydrogenphosphate  (cytoplasm)
   Genes: HMPREF2140_RS05805 and unknown gene and HMPREF2140_RS05805

9. phosphoribosylaminoimidazole synthase, EC 6.3.3.1
   ATP + 2-(Formamido)-N1-(5-phospho-D-ribosyl)acetamidine -> ADP + 5-amino-1-(5-phospho-D-ribosyl)imidazole + 2 proton + hydrogenphosphate  (cytoplasm)
   Genes: HMPREF2140_RS07275

10. Phosphoribosylaminoimidazole carboxylase, EC 4.1.1.21
   5-amino-1-(5-phospho-D-ribosyl)imidazole + ATP + Bicarbonate -> 5-amino-1-(5-phospho-D-ribosyl)imidazole-4-carboxylate + ADP + proton + hydrogenphosphate  (cytoplasm)
   Genes: HMPREF2140_RS09780 and unknown gene

11. phosphoribosylaminoimidazolesuccinocarboxamide synthase, EC 6.3.2.6
   5-amino-1-(5-phospho-D-ribosyl)imidazole-4-carboxylate + L-aspartate + ATP -> (S)-2-[5-Amino-1-(5-phospho-D-ribosyl)imidazole-4-carboxamido]succinate + ADP + proton + hydrogenphosphate  (cytoplasm)
   Genes: HMPREF2140_RS07260

Subsystem: Purine synthesis